# Cellular senescence - Anolis sagrei ordinatus (Brown anole)
KEGG pathway asao04218
Organism: Anolis sagrei ordinatus (Brown anole) (Eukaryotes > Animals > Reptiles > Squamata)
Derived from the reference map by orthology, which does not show that the pathway is active here.
Class: Cellular Processes > Cell growth and death

## Interactions and regulation (reference wiring, genes placed by orthology)
- Key: -> activation, -| inhibition, => induced expression, =| repressed expression, --- binding, -+- dissociation, ..> indirect effect, -/- lost interaction, ... state change.
- TGFB1 group (TGFB1, TGFB2, TGFB3, 132764403 [TGFB2]) -> TGFBR1/TGFBR2/132774781 [TGFBR2]
- TGFBR1/TGFBR2/132774781 [TGFBR2] -> SMAD2/SMAD3
- SMAD2/SMAD3 => 132766471 [CDKN2B]
- 132766471 [CDKN2B] -| the complex of CDK4/CDK6 + CCND1/CCND3
- the complex of CDK4/CDK6 + CCND1/CCND3 -| RB1 group (RB1, RBL1, RBL2, 132773258 [RBL1]) (phosphorylation)
- RB1 group -| E2F1 group (E2F1, E2F2, E2F3, E2F5, E2F4)
- E2F1 group => MYBL2; FOXM1
- MYBL2 --- LIN9 group (LIN9, LIN52, LIN54, RBBP4)
- FOXM1 --- LIN9 group
- CDK4/CDK6 --- CCND1/CCND3
- PIK3CD group (PIK3CD, PIK3CA, PIK3CB, PIK3R1, PIK3R3, PIK3R2, 132777499 [PIK3CA_B_D]) -| FOXO1/FOXO3 (indirect effect)
- FOXO1/FOXO3 --- SMAD2/SMAD3
- 132765326 [MHC1] group (132765326 [MHC1], 132765329 [MHC1], 132765334 [MHC1], 132765340 [MHC1], 132765342 [MHC1], 132765343 [MHC1], 132765344 [MHC1], 132765814 [MHC1], 132765818 [MHC1], 132769747 [MHC1]) => CDKN1A/132776448 [CDKN1A] (indirect effect)
- CDKN1A/132776448 [CDKN1A] -| the complex of CDK2 + CCNE2/CCNE1
- the complex of CDK2 + CCNE2/CCNE1 -| RB1 group (phosphorylation)
- SIRT1 -| FOXO3
- FOXO3 => CDKN1A/132776448 [CDKN1A]
- CDKN1A/132776448 [CDKN1A] -| the complex of CDK2 + CCNA1/CCNA2; the complex of CDK2 + CCNE2/CCNE1; the complex of CDK4/CDK6 + CCND1/CCND3
- the complex of CDK4/CDK6 + CCND1/CCND3 -| RB1 group (phosphorylation)
- the complex of CDK2 + CCNE2/CCNE1 -| RB1 group (phosphorylation)
- the complex of CDK2 + CCNA1/CCNA2 -> MYBL2 (phosphorylation)
- PTEN -| Phosphatidylinositol-3,4,5-trisphosphate
- Phosphatidylinositol-3,4,5-trisphosphate -> AKT3/AKT1/AKT2
- AKT3/AKT1/AKT2 -| FOXO3; TSC1/TSC2 (phosphorylation)
- TSC1/TSC2 -| RHEB
- RHEB -> MTOR
- MTOR -> 132777525 [TP53]/132777527 [TP53]/132777528 [TP53] (indirect effect)
- 132777525 [TP53]/132777527 [TP53]/132777528 [TP53] => CDKN1A/132776448 [CDKN1A]
- the complex of SMAD2/SMAD3 + FOXO1/FOXO3 => CDKN1A/132776448 [CDKN1A]
- CDK2 --- CCNE2/CCNE1
- KRAS group (KRAS, NRAS, RRAS2, RRAS, MRAS, HRAS, 132777938 [KRAS], 132779477 [RRAS2]) -> PIK3CD group; RASSF5; RAF1
- KRAS group -> Hydroxyl radical/Hydrogen peroxide
- PIK3CD group -> Phosphatidylinositol-3,4,5-trisphosphate
- RASSF5 -> HIPK3 group (HIPK3, HIPK1, HIPK2, HIPK4); PPP1CB group (PPP1CB, PPP1CA, PPP1CC, 132771157 [PPP1C])
- HIPK3 group -> 132777525 [TP53]/132777527 [TP53]/132777528 [TP53] (phosphorylation)
- PPP1CB group -> RB1 group (dephosphorylation)
- RAF1 -> MAP2K1/MAP2K2 (phosphorylation)
- MAP2K1/MAP2K2 -> MAPK3/MAPK1 (phosphorylation)
- MAPK3/MAPK1 -> ETS1; MAPK13 group (MAPK13, MAPK14, MAPK11, MAPK12) (phosphorylation)
- MAPK13 group -> 132777525 [TP53]/132777527 [TP53]/132777528 [TP53] (phosphorylation)
- 132777525 [TP53]/132777527 [TP53]/132777528 [TP53] -> GADD45G/GADD45A
- GADD45G/GADD45A -| the complex of CDK1 + CCNB1/CCNB3
- Hydroxyl radical/Hydrogen peroxide -> MAP2K6/132780018 [MAP2K3]
- MAP2K6/132780018 [MAP2K3] -> MAPK13 group (phosphorylation)
- the complex of RASSF5 + BTRC/FBXW11 -| MDM2
- MDM2 -| 132777525 [TP53]/132777527 [TP53]/132777528 [TP53]
- the complex of MRE11 + RAD50 + NBN --- RAD50
- the complex of MRE11 + RAD50 + NBN -> ATM (phosphorylation)
- ATM -| SQSTM1
- ATM -> CHEK2 (phosphorylation)
- CHEK2 -> 132777525 [TP53]/132777527 [TP53]/132777528 [TP53] (phosphorylation)
- SQSTM1 -| GATA4
- GATA4 => TRAF3IP2
- TRAF3IP2 -> NFKB1/RELA (indirect effect)
- the complex of RAD9A/RAD9B + RAD1 + HUS1 --- RAD1
- the complex of RAD9A/RAD9B + RAD1 + HUS1 -> ATR (phosphorylation)
- ATR -> CHEK1 (phosphorylation)
- ATR -| SQSTM1
- CHEK1 -> 132777525 [TP53]/132777527 [TP53]/132777528 [TP53] (phosphorylation)
- CHEK1 -| CDC25A (phosphorylation)
- CDC25A -> the complex of CDK1 + CCNB1/CCNB3; the complex of CDK2 + CCNE2/CCNE1; the complex of CDK4/CDK6 + CCND1/CCND3
- the complex of CDK2 + CCNE2/CCNE1 -| RB1 group (phosphorylation)
- the complex of CDK4/CDK6 + CCND1/CCND3 -| RB1 group (phosphorylation)
- SIRT1 -| 132777525 [TP53]/132777527 [TP53]/132777528 [TP53]
- CDK2 --- CCNA1/CCNA2
- CDK1 --- CCNB1/CCNB3
- Sirolimus -| MTOR
- MTOR -| EIF4EBP1 (phosphorylation)
- MAPKAPK2 -| ZFP36L2/ZFP36L1/132780365 [ZFP36L] (phosphorylation)
- Calcium cation -> CALM2 group (CALM2, CALML4, CALM1, CALML6, CALM3, 132764302 [CALM], 132775648 [CALM], 132779757 [CALM]); CAPN1 group (CAPN1, CAPN2, 132761299 [CAPN1], 132761300 [CAPN1])
- CALM2 group -> PPP3CB group (PPP3CB, PPP3CA, PPP3CC, PPP3R1)
- PPP3CB group -> NFATC1 group (NFATC1, NFATC2, NFATC3, NFATC4) (dephosphorylation)
- SLC25A5 group (SLC25A5, SLC25A31, SLC25A4, 132771634 [SLC25A4S]) --- the complex of SLC25A5 group + VDAC1/VDAC2/VDAC3 + PPID

## Genes
- PIK3CD (132764817): phosphatidylinositol 4,5-bisphosphate 3-kinase catalytic subunit delta isoform [K00922; EC 2.7.1.153]
- PIK3CA (132770492): phosphatidylinositol 4,5-bisphosphate 3-kinase catalytic subunit alpha isoform [K00922; EC 2.7.1.153]
- PIK3CB (132770694): phosphatidylinositol 4,5-bisphosphate 3-kinase catalytic subunit beta isoform isoform X1 [K00922; EC 2.7.1.153]
- 132777499: phosphatidylinositol 4,5-bisphosphate 3-kinase catalytic subunit alpha isoform-like isoform X1 [K00922; EC 2.7.1.153]
- PTEN (132771126): phosphatidylinositol 3,4,5-trisphosphate 3-phosphatase and dual-specificity protein phosphatase PTEN [K01110; EC 3.1.3.16, 3.1.3.48, 3.1.3.67]
- 132761299: calpain-1 catalytic subunit-like [K01367; EC 3.4.22.52]
- 132761300: calpain-1 catalytic subunit [K01367; EC 3.4.22.52]
- CAPN1 (132764284): calpain-1 catalytic subunit [K01367; EC 3.4.22.52]
- CDK1 (132771220): cyclin-dependent kinase 1 [K02087; EC 2.7.11.22, 2.7.11.23]
- CDK4 (132767651): cyclin-dependent kinase 4 [K02089; EC 2.7.11.22]
- CDK6 (132778850): cyclin-dependent kinase 6 isoform X1 [K02091; EC 2.7.11.22]
- CALM2 (132761503): calmodulin-2 [K02183]
- CALML4 (132762423): calmodulin-like protein 4 isoform X1 [K02183]
- CALM1 (132763375): calmodulin-1 [K02183]
- 132764302: calmodulin-1 [K02183]
- CALML6 (132764867): calmodulin-like protein 6 [K02183]
- 132775648: calmodulin-A-like [K02183]
- 132779757: calmodulin-like [K02183]
- CALM3 (132781835): calmodulin-3 [K02183]
- CDK2 (132768209): cyclin-dependent kinase 2 [K02206; EC 2.7.11.22]
- CHEK1 (132782654): serine/threonine-protein kinase Chk1 isoform X1 [K02216; EC 2.7.11.1]
- NFKB1 (132776959): nuclear factor NF-kappa-B p105 subunit [K02580]
- PIK3R1 (132767034): phosphatidylinositol 3-kinase regulatory subunit alpha isoform X1 [K02649]
- PIK3R3 (132773868): phosphatidylinositol 3-kinase regulatory subunit gamma isoform X1 [K02649]
- PIK3R2 (132780959): phosphatidylinositol 3-kinase regulatory subunit beta [K02649]
- ETS1 (132782386): protein C-ets-1 isoform X1 [K02678]
- RAD1 (132766917): cell cycle checkpoint protein RAD1 [K02830; EC 3.1.11.2]
- HRAS (132771520): GTPase HRas [K02833]
- BTRC (132770885): F-box\/WD repeat-containing protein 1A isoform X1 [K03362]
- FBXW11 (132781821): F-box\/WD repeat-containing protein 11 isoform X1 [K03362]
- CAPN2 (132761385): calpain-2 catalytic subunit [K03853; EC 3.4.22.53]
- SERPINE1 (132777459): plasminogen activator inhibitor 1 [K03982]
- PPP3CB (132771320): serine/threonine-protein phosphatase 2B catalytic subunit beta isoform isoform X1 [K04348; EC 3.1.3.16]
- PPP3CA (132776964): protein phosphatase 3 catalytic subunit alpha isoform X1 [K04348; EC 3.1.3.16]
- PPP3CC (132782714): serine/threonine-protein phosphatase 2B catalytic subunit gamma isoform isoform X1 [K04348; EC 3.1.3.16]
- RAF1 (132769229): RAF proto-oncogene serine/threonine-protein kinase isoform X1 [K04366; EC 2.7.11.1]
- MAP2K1 (132762408): dual specificity mitogen-activated protein kinase kinase 1 [K04368; EC 2.7.12.2]
- MAP2K2 (132781741): dual specificity mitogen-activated protein kinase kinase 2 [K04369; EC 2.7.12.2]
- MAPK3 (132777818): mitogen-activated protein kinase 3 [K04371; EC 2.7.11.24]
- MAPK1 (132781607): mitogen-activated protein kinase 1 [K04371; EC 2.7.11.24]
- MYC (132775112): myc proto-oncogene protein [K04377]
- 132774781: TGF-beta receptor type-2-like isoform X1 [K04388; EC 2.7.11.30]
- TGFBR2 (132778673): TGF-beta receptor type-2 [K04388; EC 2.7.11.30]
- GADD45G (132767277): growth arrest and DNA damage-inducible protein GADD45 gamma [K04402]
- GADD45A (132774030): growth arrest and DNA damage-inducible protein GADD45 alpha [K04402]
- 132780018: dual specificity mitogen-activated protein kinase kinase 3-like isoform X1 [K04432; EC 2.7.12.2]
- MAP2K6 (132768395): dual specificity mitogen-activated protein kinase kinase 6 [K04433; EC 2.7.12.2]
- MAPK13 (132773738): mitogen-activated protein kinase 13 [K04441; EC 2.7.11.24]
- MAPK14 (132773739): mitogen-activated protein kinase 14 isoform X1 [K04441; EC 2.7.11.24]
- MAPK11 (132776292): mitogen-activated protein kinase 11 isoform X1 [K04441; EC 2.7.11.24]
- MAPK12 (132776293): mitogen-activated protein kinase 12 isoform X1 [K04441; EC 2.7.11.24]
- MAPKAPK2 (132773604): MAP kinase-activated protein kinase 2 [K04443; EC 2.7.11.1]
- NFATC1 (132774662): nuclear factor of activated T-cells, cytoplasmic 1 isoform X1 [K04446]
- 132777525: cellular tumor antigen p53-like [K04451]
- 132777527: cellular tumor antigen p53-like [K04451]
- 132777528: cellular tumor antigen p53-like [K04451]
- AKT3 (132761223): RAC-gamma serine/threonine-protein kinase isoform X1 [K04456; EC 2.7.11.1]
- AKT1 (132761597): RAC-alpha serine/threonine-protein kinase [K04456; EC 2.7.11.1]
- AKT2 (132780129): RAC-beta serine/threonine-protein kinase [K04456; EC 2.7.11.1]
- SMAD2 (132766861): mothers against decapentaplegic homolog 2 isoform X1 [K04500]
- CCND1 (132768969): G1/S-specific cyclin-D1 [K04503]
- TGFBR1 (132778483): TGF-beta receptor type-1 isoform X1 [K04674; EC 2.7.11.30]
- RBL1 (132773257): retinoblastoma-like protein 1 isoform X1 [K04681]
- 132773258: retinoblastoma-like protein 1 isoform X1 [K04681]
- E2F5 (132774955): transcription factor E2F5 [K04682]
- E2F4 (132783019): transcription factor E2F4 [K04682]
- 132766471: cyclin-dependent kinase inhibitor 2B [K04685]
- ATM (132772174): serine-protein kinase ATM [K04728; EC 2.7.11.1]
- RELA (132764274): transcription factor p65 [K04735]
- CACNA1D (132769269): voltage-dependent L-type calcium channel subunit alpha-1D isoform X1 [K04851]
- ITPR1 (132769383): inositol 1,4,5-trisphosphate receptor type 1 [K04958]
- ITPR2 (132776516): inositol 1,4,5-trisphosphate receptor type 2 isoform X1 [K04959]
- ITPR3 (132773708): inositol 1,4,5-trisphosphate receptor type 3 isoform X1 [K04960]
- TRPV4 (132781467): transient receptor potential cation channel subfamily V member 4 [K04973]
- TRPM7 (132762349): transient receptor potential cation channel subfamily M member 7 isoform X1 [K04982; EC 2.7.11.1]
- IL6 (132779144): interleukin-6 [K05405]
- VDAC1 (132768880): voltage-dependent anion-selective channel protein 1 [K05862]
- SLC25A5 (132762839): ADP\/ATP translocase 2 [K05863]
- 132771634: ADP\/ATP translocase 2-like [K05863]
- SLC25A31 (132775480): ADP\/ATP translocase 4 [K05863]
- SLC25A4 (132776699): ADP\/ATP translocase 1 [K05863]
- PPID (132776770): peptidyl-prolyl cis-trans isomerase D [K05864; EC 5.2.1.8]
- CCNB1 (132767036): G2\/mitotic-specific cyclin-B1 [K05868]
- PPP3R1 (132780504): calcineurin subunit B type 1 [K06268]
- PPP1CB (132761339): serine/threonine-protein phosphatase PP1-beta catalytic subunit [K06269; EC 3.1.3.16]
- 132771157: serine/threonine-protein phosphatase PP1-gamma catalytic subunit A-like [K06269; EC 3.1.3.16]
- PPP1CA (132773245): serine/threonine-protein phosphatase PP1-alpha catalytic subunit [K06269; EC 3.1.3.16]
- PPP1CC (132781670): serine/threonine-protein phosphatase PP1-gamma catalytic subunit [K06269; EC 3.1.3.16]
- RB1 (132780951): retinoblastoma-associated protein [K06618]
- E2F3 (132774630): transcription factor E2F3 isoform X1 [K06620]
- CDKN1A (132773722): cyclin-dependent kinase inhibitor 1A [K06625]
- 132776448: cyclin-dependent kinase inhibitor 1A [K06625]
- CCNE2 (132774994): G1\/S-specific cyclin-E2 isoform X1 [K06626]
- CCNE1 (132783154): G1\/S-specific cyclin-E1 isoform X1 [K06626]
- CCNA1 (132770051): LOW QUALITY PROTEIN: cyclin-A1 [K06627]
- CCNA2 (132776878): cyclin-A2 [K06627]
- ATR (132770634): serine/threonine-protein kinase ATR [K06640; EC 2.7.11.1]
- CHEK2 (132780926): serine/threonine-protein kinase Chk2 [K06641; EC 2.7.11.1]
- MDM2 (132776175): E3 ubiquitin-protein ligase Mdm2 [K06643; EC 2.3.2.27]
- CDC25A (132779713): M-phase inducer phosphatase 1 [K06645; EC 3.1.3.48]
- 132765326: MHC class I antigen [K06751]
- 132765329: MHC class I antigen [K06751]
- 132765334: MHC class I antigen [K06751]
- 132765340: MHC class I antigen [K06751]
- 132765342: MHC class I antigen [K06751]
- 132765343: MHC class I antigen [K06751]
- 132765344: MHC class I antigen [K06751]
- 132765814: MHC class I antigen [K06751]
- 132765818: MHC class I antigen [K06751]
- 132769747: MHC class I antigen [K06751]
- FOXO1 (132782026): forkhead box protein O1 [K07201]
- MTOR (132764798): serine/threonine-protein kinase mTOR isoform X1 [K07203; EC 2.7.11.1]
- EIF4EBP1 (132782468): eukaryotic translation initiation factor 4E-binding protein 1 [K07205]
- TSC1 (132763552): hamartin [K07206]
- TSC2 (132781932): tuberin isoform X1 [K07207]
- RHEB (132778991): GTP-binding protein Rheb [K07208]
- KRAS (132775705): GTPase KRas isoform X1 [K07827]
- 132777938: GTPase KRas [K07827]
- NRAS (132773340): GTPase NRas [K07828]
- RRAS2 (132770484): ras-related protein R-Ras2 [K07830]
- RRAS (132778112): ras-related protein R-Ras isoform X1 [K07830]
- 132779477: Ras-related protein R-Ras2 [K07830]
- MRAS (132774263): ras-related protein M-Ras [K07831]
- RASSF5 (132773607): Ras association domain-containing protein 5 [K08015]
- HIPK3 (132769510): homeodomain-interacting protein kinase 3 isoform X1 [K08826; EC 2.7.11.1]
- HIPK1 (132773348): homeodomain-interacting protein kinase 1 isoform X1 [K08826; EC 2.7.11.1]
- HIPK2 (132775840): homeodomain-interacting protein kinase 2 isoform X1 [K08826; EC 2.7.11.1]
- HIPK4 (132780580): homeodomain-interacting protein kinase 4 [K08826; EC 2.7.11.1]
- GATA4 (132761614): transcription factor GATA-4 [K09183]
- E2F2 (132780818): transcription factor E2F2 [K09389]
- FOXM1 (132776416): forkhead box protein M1 isoform X1 [K09406]
- FOXO3 (132760849): forkhead box protein O3 [K09408]
- 132778418: interleukin 8 [K10030]
- 132779476: interleukin 8 [K10030]
- IGFBP3 (132778509): insulin-like growth factor-binding protein 3 [K10138]
- CCND3 (132773669): G1/S-specific cyclin-D3 [K10152]
- RBBP4 (132780412): histone-binding protein RBBP4 isoform X1 [K10752]
- MRE11 (132772225): double-strand break repair protein MRE11 [K10865]
- RAD50 (132768869): DNA repair protein RAD50 [K10866; EC 3.6.-.-]
- NBN (132774968): nibrin [K10867]
- HUS1 (132778507): HUS1 checkpoint protein [K10903]
- RAD9A (132773204): cell cycle checkpoint control protein RAD9A isoform X1 [K10994; EC 3.1.11.2]
- RAD9B (132781664): cell cycle checkpoint control protein RAD9B [K10995]
- SIRT1 (132771204): NAD-dependent protein deacetylase sirtuin-1 [K11411; EC 2.3.1.286]
- TGFB1 (132780051): transforming growth factor beta-1 proprotein [K13375]
- TGFB2 (132761412): transforming growth factor beta-2 proprotein [K13376]
- 132764403: transforming growth factor beta-2 [K13376]
- TGFB3 (132764247): LOW QUALITY PROTEIN: transforming growth factor beta-3 proprotein [K13377]
- SQSTM1 (132768938): sequestosome-1 isoform X1 [K14381]
- VDAC2 (132771294): voltage-dependent anion-selective channel protein 2 isoform X1 [K15040]
- VDAC3 (132782483): voltage-dependent anion-selective channel protein 3 [K15041]
- RBL2 (132782944): retinoblastoma-like protein 2 [K16332]
- NFATC2 (132773129): nuclear factor of activated T-cells, cytoplasmic 2 isoform X1 [K17332]
- NFATC3 (132783354): nuclear factor of activated T-cells, cytoplasmic 3 isoform X1 [K17333]
- NFATC4 (132777699): nuclear factor of activated T-cells, cytoplasmic 4 [K17334]
- E2F1 (132773243): transcription factor E2F1 [K17454]
- ZFP36L2 (132761477): mRNA decay activator protein ZFP36L2 [K18753]
- ZFP36L1 (132767330): mRNA decay activator protein ZFP36L1 [K18753]
- 132780365: mRNA decay activator protein ZFP36L1-like [K18753]
- MCU (132771148): calcium uniporter protein, mitochondrial isoform X1 [K20858]
- TRAF3IP2 (132760875): adaptor protein CIKS [K21124]
- MYBL2 (132773218): myb-related protein B [K21769]
- CCNB3 (132762909): G2\/mitotic-specific cyclin-B3 [K21771]
- LIN9 (132761365): protein lin-9 [K21773]
- LIN52 (132764647): protein lin-52 [K21775]
- LIN54 (132777037): protein lin-54 [K21776]
- SMAD3 (132762413): mothers against decapentaplegic homolog 3 [K23605]
